D-Amino acid metabolism - Pedobacter aquae
KEGG pathway pej00470
Organism: Pedobacter aquae (Prokaryotes > Bacteria > Bacteroidota > Pedobacter)
The steps and any description are KEGG's general ones. This genome's genes are matched to them by orthology.
Class: Metabolism > Metabolism of other amino acids

Reactions:
D-Alanine => D-Alanyl-D-alanine. ATP + 2 D-Alanine <=> ADP + Orthophosphate + D-Alanyl-D-alanine (R01150, EC 6.3.2.4). Catalysed by D-alanine-D-alanine ligase: FYC62_04875.
D-Glutamine => D-Glutamate. D-Glutamine + H2O <=> D-Glutamate + Ammonia (R01579, EC 3.5.1.2). Catalysed by phosphoribosylformylglycinamidine synthase subunit PurQ / glutaminase: purQ (FYC62_11755).
N-Acetyl-D-glutamate <=> N-Acetyl-L-glutamate (R13097, EC 5.1.1.25). Catalysed by L-Ala-D/L-Glu epimerase / N-acetyl-D-glutamate racemase: FYC62_12445.
L-Glutamate <=> D-Glutamate (R00260, EC 5.1.1.3). Catalysed by glutamate racemase: FYC62_01855.
LL-2,6-Diaminoheptanedioate <=> meso-2,6-Diaminoheptanedioate (R02735, EC 5.1.1.7). Catalysed by diaminopimelate epimerase: FYC62_13775.
meso-2,6-Diaminoheptanedioate => L-Lysine. meso-2,6-Diaminoheptanedioate <=> L-Lysine + CO2 (R00451, EC 4.1.1.20). Catalysed by diaminopimelate decarboxylase: lysA (FYC62_05525).
